MapMan bin: Cell cycle organisation > organelle division > plastid division
Species: Phyllostachys edulis
Database: MapMan bin assignment (PLAZA 5.0)
Identifier: 13.6.1
Parent bin: Cell cycle organisation > organelle division
Child terms with annotated genes: Cell cycle organisation > organelle division > plastid division > FtsZ prokaryotic-tubulin filaments (4); Cell cycle organisation > organelle division > plastid division > FtsZ ring placement (10); Cell cycle organisation > organelle division > plastid division > dynamin-like protein (ARC5) (1); Cell cycle organisation > organelle division > plastid division > ARC5-recruitment factor (PDV) (6); Cell cycle organisation > organelle division > plastid division > regulatory protein (GC1/SulA) (1); Cell cycle organisation > organelle division > plastid division > plastid-nucleoid partitioning factor (YLMG1) (2); Cell cycle organisation > organelle division > plastid division > thylakoid integrity regulatory factor (FZL) (2); Cell cycle organisation > organelle division > plastid division > peptidoglycan system (7)

Cell cycle organisation > organelle division > plastid division > FtsZ prokaryotic-tubulin filaments (4):
- PH02Gene15486
- PH02Gene06185
- PH02Gene16866
- PH02Gene05388

Cell cycle organisation > organelle division > plastid division > FtsZ ring placement (10):
- PH02Gene00635
- PH02Gene38303
- PH02Gene33435
- PH02Gene02324
- PH02Gene31813
- PH02Gene11101
- PH02Gene14579
- PH02Gene09284
- PH02Gene00321
- PH02Gene05609

Cell cycle organisation > organelle division > plastid division > dynamin-like protein (ARC5) (1):
PH02Gene15820

Cell cycle organisation > organelle division > plastid division > ARC5-recruitment factor (PDV) (6):
PH02Gene31749 PH02Gene26832 PH02Gene28246 PH02Gene43981 PH02Gene21191 PH02Gene50407

Cell cycle organisation > organelle division > plastid division > regulatory protein (GC1/SulA) (1):
- PH02Gene28069

Cell cycle organisation > organelle division > plastid division > plastid-nucleoid partitioning factor (YLMG1) (2):
PH02Gene20316, PH02Gene23700

Cell cycle organisation > organelle division > plastid division > thylakoid integrity regulatory factor (FZL) (2):
PH02Gene16100, PH02Gene11559

Cell cycle organisation > organelle division > plastid division > peptidoglycan system (7):
- PH02Gene43003
- PH02Gene01620
- PH02Gene41210
- PH02Gene06096
- PH02Gene33322
- PH02Gene46390
- PH02Gene31976
